Protein lipoylation via endogenous pathway in Segnochrobactrum spirostomi

Class: Protein modification. Proteins placed by automatic annotation (unreviewed entries).

Sub-pathway: protein N(6)-(lipoyl)lysine from octanoyl-[acyl-carrier-protein]
Step 1 of 2: lipoyl(octanoyl) transferase (EC 2.3.1.181). Genes: lipB (F0357_02290, A0A6A7Y122)
  octanoyl-[ACP] + L-lysyl-[protein] = N(6)-octanoyl-L-lysyl-[protein] + holo-[ACP] + H(+) [RHEA:17665]
Step 2 of 2: lipoyl synthase (EC 2.8.1.8). Genes: lipA (F0357_01845, A0A6A7XYU0)
  [[Fe-S] cluster scaffold protein carrying a second [4Fe-4S](2+) cluster] + N(6)-octanoyl-L-lysyl-[protein] + 2 oxidized [2Fe-2S]-[ferredoxin] + 2 S-adenosyl-L-methionine + 4 H(+) = [[Fe-S] cluster scaffold protein] + N(6)-[(R)-dihydrolipoyl]-L-lysyl-[protein] + 4 Fe(3+) + 2 hydrogen sulfide + 2 5'-deoxyadenosine + 2 L-methionine + 2 reduced [2Fe-2S]-[ferredoxin] [RHEA:16585]
